Betaine biosynthesis via choline pathway in Onychostoma macrolepis

Class: Amine and polyamine biosynthesis. Proteins placed by automatic annotation (unreviewed entries).

Sub-pathway: betaine aldehyde from choline (cytochrome c reductase route)
Step 1 of 1: choline dehydrogenase (EC 1.1.99.1). Genes: G5714_008785 (A0A7J6CSN2)
  choline + A = betaine aldehyde + AH2 [RHEA:17433]
